A KEGG organism pathway
Organism: Vibrio splendidus (Prokaryotes > Bacteria > other Gammaproteobacteria > Vibrio)
Projected from a reference pathway through KEGG orthologs, so not all of it need apply to this organism.

Reactions
- di-trans,poly-cis-Undecaprenyl diphosphate => di-trans,poly-cis-Undecaprenyl phosphate. di-trans,poly-cis-Undecaprenyl diphosphate + H2O <=> di-trans,poly-cis-Undecaprenyl phosphate + Orthophosphate (R05627, EC 3.6.1.27). Catalysed by undecaprenyl-diphosphatase: LTQ54_06680; undecaprenyl-diphosphatase: LTQ54_06790.
- UDP-N-acetyl-alpha-D-glucosamine => UDP-2-acetamido-4-dehydro-2,6-dideoxyglucose. UDP-N-acetyl-alpha-D-glucosamine <=> UDP-2-acetamido-4-dehydro-2,6-dideoxyglucose + H2O (R10266, EC 4.2.1.135). Catalysed by UDP-N-acetylglucosamine 4,6-dehydratase: LTQ54_07610.

Name of this pathway: Teichoic acid biosynthesis - Vibrio splendidus
KEGG pathway vsl00552
Class: Metabolism > Glycan biosynthesis and metabolism

Teichoic acids (TAs) are a class of cell surface glycopolymers found in the cell wall of Gram-positive bacteria. They are anionic polymers consisting of glycerol phosphate (GroP) or ribitol phosphate (RboP) repeat units linked by phosphodiester bonds. There are two types of teichoic acids: wall teichoic acid (WTA), which is attached to peptidoglycan by a disaccharide linkage unit, and lipoteichoic acid (LTA), which is attached to the plasma membrane by the Glc-DAG anchor. The repat units of both WTA and LTA may further be modified by glycosyl residues and/or D-alanine esters, generating structural variations.
